Pathway: Cysteine and methionine metabolism - Corynebacterium kalinowskii
KEGG pathway ckw00270
Organism: Corynebacterium kalinowskii (Prokaryotes > Bacteria > Actinomycetota > Corynebacterium)
Genes are placed on KEGG's reference pathway by orthology. The organism may not use every step.
Class: Metabolism > Amino acid metabolism

[Cysteine biosynthesis, serine => cysteine (module M00021, complete in this genome)]
(1) L-Serine <=> O-Acetyl-L-serine. L-Serine + Acetyl-CoA <=> O-Acetyl-L-serine + CoA (R00586, EC 2.3.1.30). Catalysed by serine O-acetyltransferase: cysE (CKALI_02260).
(2) O-Acetyl-L-serine + Hydrogen sulfide => L-Cysteine. O-Acetyl-L-serine + Hydrogen sulfide <=> L-Cysteine + Acetate (R00897, EC 2.5.1.47). Catalysed by cysteine synthase: cysK1 (CKALI_02265).

[Methionine biosynthesis, aspartate => homoserine => methionine (module M00017, partly present)]
(1) L-Aspartate => 4-Phospho-L-aspartate. ATP + L-Aspartate <=> ADP + 4-Phospho-L-aspartate (R00480, EC 2.7.2.4). Catalysed by aspartate kinase: lysC (CKALI_11010).
(2) 4-Phospho-L-aspartate => L-Aspartate 4-semialdehyde. L-Aspartate 4-semialdehyde + Orthophosphate + NADP+ <=> 4-Phospho-L-aspartate + NADPH + H+ (R02291, EC 1.2.1.11). Catalysed by aspartate-semialdehyde dehydrogenase: asd (CKALI_11005).
(3) L-Aspartate 4-semialdehyde <=> L-Homoserine. L-Homoserine + NAD+ <=> L-Aspartate 4-semialdehyde + NADH + H+ (R01773, EC 1.1.1.3). Catalysed by homoserine dehydrogenase: hom (CKALI_04460). Alternatively: L-Homoserine + NADP+ <=> L-Aspartate 4-semialdehyde + NADPH + H+ (R01775, EC 1.1.1.3). Catalysed by homoserine dehydrogenase: hom.
(4) L-Homoserine <=> O-Succinyl-L-homoserine. Succinyl-CoA + L-Homoserine <=> CoA + O-Succinyl-L-homoserine (R01777, EC 2.3.1.46). Catalysed by homoserine O-acetyltransferase/O-succinyltransferase: metX (CKALI_09610).
(5) O-Succinyl-L-homoserine => L-Cystathionine. Reaction R03260. No gene is listed for this step.
(6) From the product of step 3: L-Homoserine => O-Phospho-L-homoserine. ATP + L-Homoserine <=> ADP + O-Phospho-L-homoserine (R01771, EC 2.7.1.39). Catalysed by homoserine kinase: thrB (CKALI_04470).
(7) O-Phospho-L-homoserine => L-Cystathionine. Reaction R13363. No gene is listed for this step.
(8) L-Cystathionine => L-Homocysteine. Reaction R01286. No gene is listed for this step.
(9) L-Homocysteine => L-Methionine. 5-Methyltetrahydrofolate + L-Homocysteine <=> Tetrahydrofolate + L-Methionine (R00946, EC 2.1.1.13). Catalysed by 5-methyltetrahydrofolate--homocysteine methyltransferase: metH (CKALI_05750).

[Cysteine biosynthesis, methionine => cysteine (module M00609, partly present)]
(1) L-Methionine => S-Adenosyl-L-methionine. Orthophosphate + Diphosphate + S-Adenosyl-L-methionine <=> ATP + L-Methionine + H2O (R00177, EC 2.5.1.6). Catalysed by S-adenosylmethionine synthetase: metK (CKALI_06130).
(2) S-Adenosyl-L-methionine => S-Adenosyl-L-homocysteine. Reaction R10404. No gene is listed for this step.
(3) S-Adenosyl-L-homocysteine => S-Ribosyl-L-homocysteine. S-Adenosyl-L-homocysteine + H2O <=> S-Ribosyl-L-homocysteine + Adenine (R00194, EC 3.2.2.9). Catalysed by adenosylhomocysteine nucleosidase: mtnN (CKALI_11995).
(4) S-Ribosyl-L-homocysteine => L-Homocysteine. S-Ribosyl-L-homocysteine <=> (S)-4,5-Dihydroxypentane-2,3-dione + L-Homocysteine (R01291, EC 4.4.1.21). Catalysed by S-ribosylhomocysteine lyase: luxS (CKALI_11990).
(5) L-Homocysteine => L-Cystathionine. Reaction R10305. No gene is listed for this step.
(6) L-Cystathionine <=> L-Cysteine. Reaction R01001. No gene is listed for this step.

[Further reactions]
* S-Adenosylmethioninamine => 5'-Methylthioadenosine. S-Adenosylmethioninamine + Putrescine <=> 5'-Methylthioadenosine + Spermidine (R01920, EC 2.5.1.16). Catalysed by spermidine synthase: speE (CKALI_01745).
* 5'-Methylthioadenosine => 5-Methylthio-D-ribose. 5'-Methylthioadenosine + H2O <=> Adenine + 5-Methylthio-D-ribose (R01401, EC 3.2.2.9). Catalysed by adenosylhomocysteine nucleosidase: mtnN.
* 5'-Methylthioadenosine => S-Methyl-5-thio-D-ribose 1-phosphate. 5'-Methylthioadenosine + Orthophosphate <=> Adenine + S-Methyl-5-thio-D-ribose 1-phosphate (R01402, EC 2.4.2.28). Catalysed by purine-nucleoside/S-methyl-5'-thioadenosine phosphorylase / adenosine deaminase: yfiH (CKALI_04230).
* Methanethiol => L-Methionine. O-Acetyl-L-homoserine + Methanethiol <=> L-Methionine + Acetate (R00651, EC 2.5.1.49). Catalysed by O-acetylhomoserine (thiol)-lyase: metZ (CKALI_09605).
* L-Homoserine => O-Acetyl-L-homoserine. Acetyl-CoA + L-Homoserine <=> CoA + O-Acetyl-L-homoserine (R01776, EC 2.3.1.31). Catalysed by homoserine O-acetyltransferase/O-succinyltransferase: metX.
* O-Acetyl-L-homoserine => L-Homocysteine. O-Acetyl-L-homoserine + Hydrogen sulfide <=> L-Homocysteine + Acetate (R01287, EC 2.5.1.49). Catalysed by O-acetylhomoserine (thiol)-lyase: metZ.
* O-Acetyl-L-homoserine => L-Homocysteine. O-Acetyl-L-homoserine + Thiosulfate + Thioredoxin + H+ <=> L-Homocysteine + Sulfite + Thioredoxin disulfide + Acetate (R02026). Catalysed by O-acetylhomoserine (thiol)-lyase: metZ.
* 2-Oxobutanoate <=> (S)-2-Aminobutanoate. (S)-2-Aminobutanoate + 2-Oxoglutarate <=> 2-Oxobutanoate + L-Glutamate (R10991, EC 2.6.1.42). Catalysed by branched-chain amino acid aminotransferase: ilvE (CKALI_04010).
* Mercaptopyruvate => 3-Mercaptolactate. 3-Mercaptolactate + NAD+ <=> Mercaptopyruvate + NADH + H+ (R03104, EC 1.1.1.27). Catalysed by L-lactate dehydrogenase: ldhA (CKALI_00055), ldh (CKALI_09410).
* Mercaptopyruvate => Pyruvate. Mercaptopyruvate + Thioredoxin <=> Hydrogen sulfide + Pyruvate + Thioredoxin disulfide (R03105, EC 2.8.1.2). Catalysed by thiosulfate/3-mercaptopyruvate sulfurtransferase: sseA1 (CKALI_01450), sseA2 (CKALI_09420).
* L-Serine => Dehydroalanine. L-Serine <=> Dehydroalanine + H2O (R00590, EC 4.3.1.17). Catalysed by L-serine dehydratase: sdaB (CKALI_06310).
* O-Phospho-L-serine <=> 3-Phosphonooxypyruvate. O-Phospho-L-serine + 2-Oxoglutarate <=> 3-Phosphonooxypyruvate + L-Glutamate (R04173, EC 2.6.1.52). Catalysed by phosphoserine aminotransferase: serC (CKALI_08710).
* 3-Phosphonooxypyruvate <=> 3-Phospho-D-glycerate. 3-Phospho-D-glycerate + NAD+ <=> 3-Phosphonooxypyruvate + NADH + H+ (R01513, EC 1.1.1.95). Catalysed by D-3-phosphoglycerate dehydrogenase / 2-oxoglutarate reductase: serA (CKALI_04825).
* O-Phospho-L-serine => L-Cysteine. O-Phospho-L-serine + Hydrogen sulfide <=> L-Cysteine + Orthophosphate (R07274, EC 2.5.1.47). Catalysed by cysteine synthase: cysK1.
* (2R)-3-Sulfolactate <=> 3-Sulfopyruvate. (2R)-3-Sulfolactate + NAD+ <=> 3-Sulfopyruvate + NADH + H+ (R07136, EC 1.1.1.37). Catalysed by malate dehydrogenase: mdh (CKALI_02960).

[Modules complete in this genome]
* Cysteine biosynthesis, serine => cysteine (M00021)
